Glycerolipid metabolism in Emticicia oligotrophica DSM 17448
Subsystem of KBase model GCF_000263195.1, a genome-scale metabolic model of Emticicia oligotrophica DSM 17448. It holds 3 reactions and 8 genes.
The model file names no subsystems; reactions are grouped by the subsystem or pathway that their identifiers have in BiGG, VMH, KEGG or MetaCyc, so a group may be only a fragment of its pathway.

reaction | equation | compartment | EC | gene rule | PMID
ATP:glycerol 3-phosphotransferase | ATP + Glycerol <=> ADP + H+ + Glycerol-3-phosphate | cytosol | 2.7.1.30 | EMTOL_RS07830 and EMTOL_RS01330 | -
Glycerol:NAD+ oxidoreductase | NAD + Glycerol <=> NADH + H+ + D-Glyceraldehyde | cytosol | 1.1.1.-, 1.1.1.1, 1.1.1.21 | EMTOL_RS09725 and EMTOL_RS12875 and EMTOL_RS02605 and EMTOL_RS21400 | -
D-Glyceraldehyde:NAD+ oxidoreductase | H2O + NAD + D-Glyceraldehyde => NADH + 2 H+ + Glycerate | cytosol | 1.2.1.3 | EMTOL_RS02630 and EMTOL_RS11950 | -

Genes: EMTOL_RS07830, EMTOL_RS01330, EMTOL_RS09725, EMTOL_RS12875, EMTOL_RS02605, EMTOL_RS21400, EMTOL_RS02630, EMTOL_RS11950